UTP and CTP dephosphorylation II

Organism: Arabidopsis halleri
Source: AhalleriCyc enzyme list, placed on PMN pathways by enzyme name (computationally predicted pathway/genome database)

Identifier: PWY-7177
Synonyms: pyrimidine nucleotides dephosphorylation
Pathway class: UTP and CTP Dephosphorylation
Evidence in the reference record: computational

Summary (from the reference record of this pathway):
The key enzyme of this pathway is apyrase (EC 3.6.1.5, apyrase). Apyrases are active against both di- and triphosphate nucleotides (NDPs and NTPs) and hydrolyze NTPs to nucleotide monophosphates (NMPs) in two distinct successive phosphate-releasing steps, with NDPs as intermediates. They are widely distributed in eukaryotic cells from yeast [PMID 10409709] to mammals [PMID 9556635], but similar enzymes have also been reported in bacteria [PMID 15576788]. They differ from ATPases, which specifically hydrolyze ATP, by hydrolyzing both ATP and ADP (although the relative rates of ATP and ADP hydrolysis differ depending on the species) [PMID 8611638]. Apyrases can be divided into ecto-apyrases, in which the catalytic domain is outside the cell [PMID 7721538], and endo-apyrases, with the catalytic site inside the cell [PMID 8611638]. Ecto-apyrases participate in neurotransmission, blood platelet aggregation, and pressure regulation. Endo-apyrases are involved in protein glycosylation and sugar level control and in regulation of membrane integrity. Apyrases are well studied in lower [PMID 8703025, 10409709, 12686557] and higher eukaryotes [PMID 9364474, 11985621, 15122917, 16752921], and less so in plants [PMID 8579614, 17434987]. They appear to be absent from bacteria and archaea. Apyrases are involved in many functions, and the pathway may be utilized in different capacities depending on specific cases. One case that has been studied involves protein and lipid glycosylation within the Golgi apparatus. NDP-sugars are synthesized in the cytosol and translocated into the Golgi lumen via specific membrane carriers. After transfer of sugar residues to proteins and lipids by galactosyltransferases, the resulting NDPs is likely hydrolyzed by the apyrases to NMPs. In this way, the NDPs, which are highly inhibitory to galactosyltransferases, do not accumulate in the lumen of the Golgi apparatus. The NMPs then exit the Golgi lumen by exchange with new cytosolic NDP-sugars via an anti-porter [PMID 9204706, 10409709].

Reactions in order:
1. ATP + UTP + L-glutamine + H2O => 2 H+ + ADP + phosphate + CTP + L-glutamate (EC 6.3.4.2; CTPSYN-RXN)
   enzyme: CTP synthetase, encoded by Ah6G42100, Ah7G22070, Ah4G21140, Ah1G35670, Ah3G14120
2. 2 H2O + CTP => 2 H+ + 2 phosphate + CMP (EC 3.6.1.5; RXN-12200)
   no enzyme is linked to this step in the database
3. 2 H2O + UTP => 2 H+ + 2 phosphate + UMP (EC 3.6.1.5; RXN-12199)
   no enzyme is linked to this step in the database

Genes (5): Ah6G42100, Ah7G22070, Ah4G21140, Ah1G35670, Ah3G14120
